Clusters of the STRING functional association network
Organism: Caenorhabditis elegans

Antibacterial innate immune response, and CUB-like domain: irg-1, catp-3, C17H12.8, dod-24, irg-6, irg-2, irg-4, irg-5, F55G11.8, clec-67, K08D8.5, clec-265, T24B8.5
Mixed, incl. P-type sodium transporter activity, and Antibacterial innate immune response: catp-3, C17H12.8, clec-67, K08D8.5, T24B8.5
Mixed, incl. Telomere Extension By Telomerase, and SNF2, N-terminal: C11G6.2, C25F9.4, C25F9.5, let-391, let-765, isw-1, F46G11.1, F52B5.3, F52G3.3, F52G3.4, snf-2, F59H6.5, athp-2, M03C11.8, M04C3.1, let-355, let-383, tag-267, Y108F1.5, Y116F11A.1, Y16E11A.2, fbxc-55, Y39A1A.9, Y43F8B.14, Y43F8C.6, Y46B2A.2
Antibacterial innate immune response, and Response to gamma radiation: irg-1, irg-6, irg-2, irg-4, irg-5
Telomere Extension By Telomerase, and SNF2, N-terminal: C11G6.2, C25F9.4, C25F9.5, let-765, isw-1, F46G11.1, F52G3.3, F52G3.4, snf-2, F59H6.5, athp-2, M03C11.8, M04C3.1, Y108F1.5, Y116F11A.1, Y16E11A.2, fbxc-55, Y43F8B.14, Y43F8C.6, Y46B2A.2
ShKT domain: F01D5.1, F01D5.2, F01D5.3, F10A3.1, F49F1.5
Mixed, incl. Divalent cation transporter, and Transmembrane glycoprotein: C23G10.11, C55A6.7, cld-9, lec-11, scl-2, K08D8.4, W02A2.8, nhr-110, ZK185.2, clec-97, dod-19, ZK6.11
Mixed, incl. Transmembrane glycoprotein, and Galectin-like: cld-9, lec-11, K08D8.4, clec-97, dod-19, ZK6.11
Mixed, incl. Helitron helicase-like domain at N-terminus, and SNF2, N-terminal: C25F9.4, C25F9.5, let-765, F46G11.1, F52G3.3, F52G3.4, snf-2, F59H6.5, M04C3.1, Y16E11A.2, fbxc-55, Y43F8B.14, Y46B2A.2
Mixed, incl. Divalent cation transporter, and NMS complex: C23G10.11, C55A6.7, scl-2, W02A2.8, nhr-110, ZK185.2
Mixed, incl. Helitron helicase-like domain at N-terminus, and Mitochondrial DNA replication: C25F9.4, F46G11.1, F52G3.3, F52G3.4, F59H6.5, fbxc-55, Y43F8B.14
Mixed, incl. Transmembrane glycoprotein, and Metallo-beta-lactamase domain-containing protein 1: C18H9.6, C25D7.5, C34H4.1, C34H4.2, tag-244, F13B6.2, H20E11.1, K08D8.6, K11H12.4, T24C4.4, hpo-6, fbxa-14, ZK896.4
Transmembrane glycoprotein: C25D7.5, C34H4.1, C34H4.2, tag-244, hpo-6
Mixed, incl. Defense response to Gram-positive bacterium, and C-type lectin, conserved site: clec-52, lys-7, C04G6.5, ugt-66, C33A12.19, C39B5.14, pmp-1, ilys-2, ilys-3, C50F4.9, C54F6.12, clec-17, clec-227, clec-57, clec-7, clec-221, cyp-37B1, clec-165, F43C11.7, aman-3, mul-1, F53A9.8, irg-3, lys-4, lys-5, clec-172, K08C7.4, fmo-2, R08F11.7, math-38, spp-2, clec-47, cyp-13A3, clec-118, clec-125, fmo-3, clec-70, clec-71, Y46H3A.5, clec-205, clec-204, clec-82, clec-9, col-63, clec-60, clec-61, clec-187
Defense response to Gram-positive bacterium, and Response to gamma radiation: clec-52, lys-7, C04G6.5, ugt-66, ilys-2, ilys-3, C50F4.9, clec-17, clec-227, clec-7, cyp-37B1, clec-165, F43C11.7, mul-1, F53A9.8, irg-3, lys-4, lys-5, clec-172, fmo-2, R08F11.7, math-38, spp-2, clec-47, clec-70, clec-71, clec-82, col-63, clec-60, clec-61
Defense response to Gram-positive bacterium, and Response to gamma radiation: clec-52, lys-7, ugt-66, ilys-3, C50F4.9, clec-17, clec-227, clec-7, mul-1, F53A9.8, irg-3, lys-4, lys-5, fmo-2, clec-47, clec-70, clec-71, clec-82, col-63, clec-60, clec-61
Glycoside hydrolase, family 25, and Defense response to Gram-positive bacterium: clec-52, lys-7, ugt-66, ilys-3, C50F4.9, clec-7, mul-1, F53A9.8, irg-3, lys-4, lys-5, fmo-2, clec-71, clec-82, col-63, clec-60
Mixed, incl. Glycoside hydrolase, family 25, and Digestion: clec-52, lys-7, ilys-3, clec-7, F53A9.8, lys-4, lys-5, fmo-2, clec-71, clec-82, clec-60
Mixed, incl. Digestion, and Flavin monooxygenase (FMO) 5: clec-52, lys-7, ilys-3, fmo-2, clec-71, clec-60
Glycosyl hydrolases family 25, and Defense response to Gram-positive bacterium: clec-7, F53A9.8, lys-4, lys-5, clec-82
Mixed, incl. Response to gamma radiation, and UDP-glycosyltransferase family, conserved site: ugt-66, C50F4.9, mul-1, irg-3, col-63
Response to gamma radiation, and CUB domain: clec-17, clec-227, clec-47, clec-70, clec-61
Defense response to Gram-positive bacterium: cyp-37B1, F43C11.7, clec-172, R08F11.7, math-38
Mixed, incl. C-type lectin, conserved site, and Peroxysomal long chain fatty acyl transporter: C33A12.19, C39B5.14, pmp-1, C54F6.12, clec-57, clec-221, aman-3, K08C7.4, cyp-13A3, clec-118, clec-125, fmo-3, Y46H3A.5, clec-205, clec-204, clec-9, clec-187
Mixed, incl. Alpha mannosidase, middle domain, and Domain found in Plexins, Semaphorins and Integrins: C33A12.19, C54F6.12, clec-221, aman-3, K08C7.4, clec-118, clec-125, Y46H3A.5, clec-9, clec-187
Mixed, incl. Alpha mannosidase, middle domain, and C-type lectin, conserved site: clec-221, aman-3, clec-125, clec-9, clec-187
Mixed, incl. Ammonium homeostasis, and Lipase (class 2): rhr-2, cup-16, C40H1.8, C48B4.8, nhx-3, ttr-44, rhr-1, F13B12.4, F28H1.1, clec-169, F49C12.7, amt-2, F58F9.3, K08E4.2, cpt-4, fil-2, amt-3, fil-1, T01D3.6, T07G12.5, W08E12.8, Y111B2A.1, Y65B4BR.1, ugt-18, pqn-98, ZK593.3
Mixed, incl. Ammonium homeostasis, and Lysosomal protein catabolic process: rhr-2, cup-16, nhx-3, rhr-1, F13B12.4, F28H1.1, amt-2, cpt-4, fil-2, amt-3, T01D3.6, T07G12.5, ugt-18
Mixed, incl. Lysosomal protein catabolic process, and Fibrinogen-like, C-terminal: cup-16, F13B12.4, F28H1.1, cpt-4, fil-2, T01D3.6, T07G12.5, ugt-18
Ammonium homeostasis: rhr-2, nhx-3, rhr-1, amt-2, amt-3
Mostly uncharacterized, incl. Glycolipid transfer protein domain, and Phospholipase B: C40H1.8, C48B4.8, ttr-44, clec-169, F49C12.7, F58F9.3, K08E4.2, fil-1, W08E12.8, Y111B2A.1, Y65B4BR.1, pqn-98, ZK593.3
Mixed, incl. Glycolipid transfer protein domain, and Protein of unknown function DUF272: C48B4.8, F58F9.3, K08E4.2, Y111B2A.1, pqn-98
Lipase (class 3): B0035.13, F28H7.3, F46G10.4, acbp-3, F58B6.1, H41C03.2, K11E4.1, T08B1.4, T10B5.7, Y110A7A.7, Y49E10.18, Y54G2A.45
Lipase (class 3): B0035.13, F28H7.3, F46G10.4, acbp-3, Y49E10.18, Y54G2A.45
Lipase (class 3): H41C03.2, K11E4.1, T08B1.4, T10B5.7, Y110A7A.7
Mixed, incl. C-type lectin-like, and RhoGEF domain: B0035.3, tads-1, adm-2, clec-48, C45G9.5, ccch-2, clec-148, F42A9.6, F42F12.3, clec-31, K04C2.3, M04F3.3, clec-15, clec-21, clec-178, T23B12.6, clec-39, clec-49, clec-50, clec-27, clec-104, Y37A1B.17, clec-224
C-type lectin-like, and Mitotic DNA replication: tads-1, clec-48, clec-148, clec-31, K04C2.3, M04F3.3, clec-15, clec-21, clec-178, clec-39, clec-49, clec-50, clec-27, clec-104, clec-224
Mixed, incl. Monosaccharide binding, and C-type lectin, conserved site: clec-148, clec-178, clec-39, clec-49, clec-50
Mixed, incl. Mitotic DNA replication, and Domain first found in C1r, C1s, uEGF, and bone morphogenetic protein.: tads-1, clec-48, K04C2.3, M04F3.3, clec-15, clec-21, clec-104
Mixed, incl. RhoGEF domain, and ADAM Cysteine-Rich Domain: adm-2, C45G9.5, ccch-2, F42F12.3, Y37A1B.17
